A KEGG organism pathway
Organism: Tessaracoccus flavescens (Prokaryotes > Bacteria > Actinomycetota > Tessaracoccus)
Projected from a reference pathway through KEGG orthologs, so not all of it need apply to this organism.

## Reactions
* Phosphatidate => CDP-diacylglycerol. CTP + Phosphatidate <=> Diphosphate + CDP-diacylglycerol (R01799, EC 2.7.7.41). Catalysed by phosphatidate cytidylyltransferase: BW733_01540.
* 1,2-Diacyl-sn-glycerol => Phosphatidate. ATP + 1,2-Diacyl-sn-glycerol <=> ADP + Phosphatidate (R02240, EC 2.7.1.107). Catalysed by diacylglycerol kinase (ATP): BW733_15045, BW733_09620, BW733_06330.
* sn-Glycero-3-phosphocholine => sn-Glycerol 3-phosphate + Choline. sn-Glycero-3-phosphocholine + H2O <=> Choline + sn-Glycerol 3-phosphate (R01030, EC 3.1.4.46). Catalysed by glycerophosphoryl diester phosphodiesterase: BW733_05930, BW733_16925.
* 1-Acyl-sn-glycerol 3-phosphate => Phosphatidate. Phosphatidate + CoA <=> 1-Acyl-sn-glycerol 3-phosphate + Acyl-CoA (R02241, EC 2.3.1.51). Catalysed by 1-acyl-sn-glycerol-3-phosphate acyltransferase: BW733_02285, BW733_06935, BW733_15215.
* Glycerone phosphate => sn-Glycerol 1-phosphate. sn-Glycerol 1-phosphate + NAD+ <=> Glycerone phosphate + NADH + H+ (R05679, EC 1.1.1.261). Catalysed by glycerol-1-phosphate dehydrogenase [NAD(P)+]: BW733_16550.
* Glycerone phosphate => sn-Glycerol 1-phosphate. sn-Glycerol 1-phosphate + NADP+ <=> Glycerone phosphate + NADPH + H+ (R05680, EC 1.1.1.261). Catalysed by glycerol-1-phosphate dehydrogenase [NAD(P)+]: BW733_16550.
* sn-Glycerol 3-phosphate <=> Glycerone phosphate. sn-Glycerol 3-phosphate + FAD <=> Glycerone phosphate + FADH2 (R00848, EC 1.1.5.3). Catalysed by glycerol-3-phosphate dehydrogenase: BW733_07880.
* sn-Glycero-3-phosphoethanolamine => Ethanolamine + sn-Glycerol 3-phosphate. sn-Glycero-3-phosphoethanolamine + H2O <=> Ethanolamine + sn-Glycerol 3-phosphate (R01470, EC 3.1.4.46). Catalysed by glycerophosphoryl diester phosphodiesterase: BW733_05930, BW733_16925.
* CDP-diacylglycerol => Phosphatidylglycerophosphate. CDP-diacylglycerol + sn-Glycerol 3-phosphate <=> CMP + Phosphatidylglycerophosphate (R01801, EC 2.7.8.5). Catalysed by CDP-diacylglycerol---glycerol-3-phosphate 3-phosphatidyltransferase: BW733_15250.
* CDP-diacylglycerol + Phosphatidylglycerol => Cardiolipin. Phosphatidylglycerol + CDP-diacylglycerol <=> Cardiolipin + CMP (R02030, EC 2.7.8.41). Catalysed by cardiolipin synthase (CMP-forming): BW733_17155.
* Phosphatidylglycerol => Cardiolipin. 2 Phosphatidylglycerol <=> Cardiolipin + Glycerol (R07390, EC 2.7.8.-). Catalysed by cardiolipin synthase A/B: BW733_13140.

This pathway is Glycerophospholipid metabolism - Tessaracoccus flavescens.
KEGG pathway tfa00564
Class: Metabolism > Lipid metabolism
